Organism: Rattus norvegicus (translated from human by orthology)

Regulation collected from pathway and interaction resources:
1. Foxp3 regulates transcription of [this gene product] [HTRIdb; PMID 20554955]

Target: ENSRNOG00000067643
Identifier: A0A8I6ACY1